D-alanine biosynthesis in Brachybacterium nesterenkovii

Class: Amino-acid biosynthesis. Proteins placed by automatic annotation (unreviewed entries).

Sub-pathway: D-alanine from L-alanine
Step 1 of 1: alanine racemase (EC 5.1.1.1). Genes: FM110_04605 (A0A1X6WWT3)
  L-alanine = D-alanine [RHEA:20249]
